S-adenosylmethioninamine biosynthesis in Paenibacillus protaetiae

Class: Amine and polyamine biosynthesis. Proteins placed by automatic annotation (unreviewed entries).

Sub-pathway: S-adenosylmethioninamine from S-adenosyl-L-methionine
Step 1 of 1: adenosylmethionine decarboxylase (EC 4.1.1.50). Genes: speH (ET464_00840, A0A4P6ERI9), speD (ET464_17980, A0A4V0YFR2)
  S-adenosyl-L-methionine + H(+) = S-adenosyl 3-(methylsulfanyl)propylamine + CO2 [RHEA:15981]
